MapMan bin: Solute transport > carrier-mediated transport > MFS superfamily > organic anion transporter (OATP)
Species: Cucumis sativus L.
Database: MapMan bin assignment (PLAZA 5.0)
Identifier: 24.2.2.12
Parent bin: Solute transport > carrier-mediated transport > MFS superfamily

Genes assigned to this bin (2):
- CsaV3_4G014620
- CsaV3_7G007270
